# Enzyme classification > EC_1 oxidoreductases > EC_1.1 oxidoreductase acting on CH-OH group of donor

Organism: Avicennia marina
Source: MapMan bin assignment (PLAZA 5.0)

Genes assigned to this bin (72):
MSTRG.17244, MSTRG.13275, MSTRG.1148, MSTRG.25289, MSTRG.17245, MSTRG.19750, MSTRG.24514, MSTRG.7557, MSTRG.20810, MSTRG.1161, MSTRG.13981, MSTRG.19644, MSTRG.3822, MSTRG.3125, MSTRG.24051, MSTRG.20811, MSTRG.17247, MSTRG.4249, MSTRG.7549, MSTRG.24069, MSTRG.1150, MSTRG.13595, MSTRG.6688, MSTRG.9377, MSTRG.19065,
MSTRG.8988, MSTRG.3677, MSTRG.19069, MSTRG.637, MSTRG.18973, MSTRG.11304, MSTRG.10931, MSTRG.10599, MSTRG.14805, MSTRG.640, MSTRG.639, MSTRG.13743, MSTRG.8104, MSTRG.2608, MSTRG.4277, MSTRG.22816, MSTRG.17246, MSTRG.3722, MSTRG.15640, MSTRG.1159, MSTRG.16302, MSTRG.7553, MSTRG.1151, MSTRG.3155, MSTRG.1160,
MSTRG.22925, MSTRG.26890, MSTRG.13093, MSTRG.18482, MSTRG.7554, MSTRG.26389, MSTRG.19552, MSTRG.7556, MSTRG.1337, MSTRG.1135, MSTRG.17248, MSTRG.12656, MSTRG.9752, MSTRG.15678, MSTRG.1162, MSTRG.21879, MSTRG.26044, MSTRG.16519, MSTRG.19063, MSTRG.7552, MSTRG.638, MSTRG.7551

Identifier: 50.1.1
Parent bin: Enzyme classification > EC_1 oxidoreductases
